Organism: Costertonia aggregata. Proteins placed by automatic annotation (unreviewed entries).

Other members. Genes: HYG79_07710 (A0A7H9APR7)

Pathway: UDP-alpha-D-xylose biosynthesis (nucleotide-sugar biosynthesis) in Costertonia aggregata.
